Reactions with no subsystem in Secundilactobacillus silagincola (part 2 of 2)
Subsystem of Lactobacillus silagincola strain IWT5 (Tjmoutinho/Lactobacillus), a genome-scale metabolic model of Secundilactobacillus silagincola. It holds 283 reactions and 218 genes.

139. ITP:D-fructose-6-phosphate 1-phosphotransferase (rxn00557_c), EC 2.7.1.11
   ITP + D-fructose-6-phosphate <=> H+ + IDP + D-fructose-1,6-bisphosphate  (cytosol)
   Genes: 1714681_._3_._peg_._2226 or 1714681_._3_._peg_._758

140. UTP:D-fructose-6-phosphate 1-phosphotransferase (rxn00556_c), EC 2.7.1.11
   UTP + D-fructose-6-phosphate <=> UDP + H+ + D-fructose-1,6-bisphosphate  (cytosol)
   Genes: 1714681_._3_._peg_._2226 or 1714681_._3_._peg_._758

141. ADP:D-fructose-6-phosphate 1-phosphotransferase (rxn04043_c), EC 2.7.1.146
   ADP + D-fructose-6-phosphate <=> AMP + 2 H+ + D-fructose-1,6-bisphosphate  (cytosol)
   Genes: 1714681_._3_._peg_._1365 or 1714681_._3_._peg_._875

142. CTP:D-fructose-6-phosphate 1-phosphotransferase (rxn00554_c), EC 2.7.1.11
   CTP + D-fructose-6-phosphate <=> H+ + CDP + D-fructose-1,6-bisphosphate  (cytosol)
   Genes: 1714681_._3_._peg_._2226 or 1714681_._3_._peg_._758

143. D-glucose-6-phosphate aldose-ketose-isomerase (rxn00558_c), EC 5.3.1.9
   D-glucose-6-phosphate <=> D-fructose-6-phosphate  (cytosol)
   Genes: 1714681_._3_._peg_._2074

144. Maltodextrin glucosidase (maltoheptaose) (rxn08936_c)
   H2O + Maltoheptaose <=> D-Glucose + Maltohexaose  (cytosol)
   Genes: 1714681_._3_._peg_._1306 or 1714681_._3_._peg_._829

145. beta-glucosidase (methyl-alpha-D-glucoside) (rxn09978_c), EC 3.2.1.21
   H2O + alpha-Methyl-D-glucoside <=> D-Glucose + Methanol  (cytosol)
   Genes: 1714681_._3_._peg_._2334

146. beta-glucosidase (rxn09979_c), EC 3.2.1.21
   H2O + beta-Methylglucoside <=> D-Glucose + Methanol  (cytosol)
   Genes: 1714681_._3_._peg_._2334

147. ATP:nucleoside-phosphate phosphotransferase (rxn05814_c), EC 2.7.4.4
   ATP + Nucleoside phosphate <=> ADP + NDP  (cytosol)
   Genes: 1714681_._3_._peg_._637 or 1714681_._3_._peg_._964

148. L-Serine hydro-lyase (adding homocysteine) (rxn00953_c), EC 4.2.1.22
   L-Serine + Homocysteine <=> H2O + Cystathionine  (cytosol)
   Genes: 1714681_._3_._peg_._93 or 1714681_._3_._peg_._93

149. diacylglycerol kinase (n-C14:1) (rxn08296_c), EC 2.7.1.107
   ATP + 1,2-Diacyl-sn-glycerol ditetradec-7-enoyl <=> ADP + 1,2-ditetradec-7-enoyl-sn-glycerol 3-phosphate  (cytosol)
   Genes: 1714681_._3_._peg_._1426

150. CDP-diacylglycerol synthetase (n-C14:1) (rxn08308_c), EC 2.7.7.41
   CTP + 1,2-ditetradec-7-enoyl-sn-glycerol 3-phosphate <=> PPi + H+ + CDP-1,2-ditetradec-7-enoylglycerol  (cytosol)
   Genes: 1714681_._3_._peg_._1479

151. rxn02687 (rxn02687_c), EC 1.1.1.379, 1.2.1.-
   NAD + (R)-Mandelate <=> NADH + H+ + Benzoylformate  (cytosol)
   Genes: 1714681_._3_._peg_._500

152. ATP:sedoheptulose 1-phosphotransferase (rxn02703_c), EC 2.7.1.3
   ATP + Volemulose <=> ADP + Sedoheptulose 1-phosphate  (cytosol)
   Genes: 1714681_._3_._peg_._661

153. reduced-riboflavin:NAD+ oxidoreductase (rxn08521_c), EC 1.5.1.30, 1.5.1.41
   NADH + 2 H+ + Riboflavin <=> NAD + Reduced riboflavin  (cytosol)
   Genes: 1714681_._3_._peg_._1057 or 1714681_._3_._peg_._956

154. NAD kinase (dTTP) (rxn10060_c), EC 2.7.1.23
   NAD + TTP <=> NADP + H+ + dTDP  (cytosol)
   Genes: 1714681_._3_._peg_._1622

155. methionyl aminopeptidase (rxn12638_c)
   H2O + gly-pro-L => Glycine + L-Proline  (cytosol)
   Genes: (1714681_._3_._peg_._529 or 1714681_._3_._peg_._843) or 1714681_._3_._peg_._952

156. lactate oxidation (rxn08792_c), EC 1.1.2.3
   L-Lactate + Ubiquinone-8 => Pyruvate + Ubiquinol-8  (cytosol)
   Genes: 1714681_._3_._peg_._1229 or 1714681_._3_._peg_._2026 or 1714681_._3_._peg_._546 or 1714681_._3_._peg_._66

157. isopentadecanoyl-Diacylglycerol kinase (rxn10256_c), EC 2.7.1.107
   ATP + 1,2-Diisopentadecanoyl-sn-glycerol <=> ADP + 1,2-diisopentadecanoyl-sn-glycerol 3-phosphate  (cytosol)
   Genes: 1714681_._3_._peg_._1426

158. isopentadecanoyl-phosphatidate cytidylyltransferase (rxn10223_c), EC 2.7.7.41
   CTP + 1,2-diisopentadecanoyl-sn-glycerol 3-phosphate <=> PPi + H+ + CDP-1,2-diisopentadecanoylglycerol  (cytosol)
   Genes: 1714681_._3_._peg_._1479

159. Biuret amidohydrolase (rxn03848_c), EC 3.5.1.84
   H2O + H+ + Biuret <=> CO2 + NH3 + Urea  (cytosol)
   Genes: 1714681_._3_._peg_._1571 or 1714681_._3_._peg_._1682

160. D-ribose aldose-ketose-isomerase (rxn00798_c), EC 5.3.1.20
   D-Ribose <=> D-Ribulose  (cytosol)
   Genes: 1714681_._3_._peg_._1324

161. diacylglycerol kinase (n-C18:1) (rxn08300_c), EC 2.7.1.107
   ATP + 1,2-Diacyl-sn-glycerol dioctadec-11-enoyl <=> ADP + 1,2-dioctadec-11-enoyl-sn-glycerol 3-phosphate  (cytosol)
   Genes: 1714681_._3_._peg_._1426

162. CDP-diacylglycerol synthetase (n-C18:1) (rxn08312_c), EC 2.7.7.41
   CTP + 1,2-dioctadec-11-enoyl-sn-glycerol 3-phosphate <=> PPi + H+ + CDP-1,2-dioctadec-11-enoylglycerol  (cytosol)
   Genes: 1714681_._3_._peg_._1479

163. diacylglycerol kinase (n-C16:0) (rxn08297_c), EC 2.7.1.107
   ATP + 1,2-Diacyl-sn-glycerol dihexadecanoyl <=> ADP + 1,2-dihexadecanoyl-sn-glycerol 3-phosphate  (cytosol)
   Genes: 1714681_._3_._peg_._1426

164. CDP-diacylglycerol synthetase (n-C16:0) (rxn08309_c), EC 2.7.7.41
   CTP + 1,2-dihexadecanoyl-sn-glycerol 3-phosphate <=> PPi + H+ + CDP-1,2-dihexadecanoylglycerol  (cytosol)
   Genes: 1714681_._3_._peg_._1479

165. 14-methyl-trans-pentadec-2-enoyl-ACP:NAD+ oxidoreductase (A-specific) (rxn05450_c), EC 1.3.1.0
   NADH + H+ + 14-methyl-trans-pentadec-2-enoyl-ACP => NAD + 14-methyl-pentadecanoyl-ACP  (cytosol)
   Genes: 1714681_._3_._peg_._1650

166. Undecaprenyl-diphospho-N-acetylmuramoyl-(N-acetylglucosamine)- (rxn03406_c), EC 6.3.1.2
   ATP + NH3 + Undecaprenyl-diphospho-N-acetylmuramoyl-(N-acetylglucosamine)-L-alanyl-D-glutamyl-L-lysyl-D-alanyl-D-alanine => ADP + Phosphate + H+ + Undecaprenyl-diphospho-N-acetylmuramoyl-(N-acetylglucosamine)-L-alanyl-D-glutaminyl-L-lysyl-D-alanyl-D-alanine  (cytosol)
   Genes: 1714681_._3_._peg_._928

167. 10-methyl-trans-undec-2-enoyl-ACP:NAD+ oxidoreductase (A-specific) (rxn05448_c), EC 1.3.1.0
   NADH + H+ + 10-methyl-trans-undec-2-enoyl-ACP => NAD + 10-methyl-undecanoyl-ACP  (cytosol)
   Genes: 1714681_._3_._peg_._1650

168. 10-methyl-undecanoyl-ACP:malonyl-[acyl-carrier-protein] C-acyltransferase (decarboxylating) (rxn05425_c), EC 2.3.1.0
   Malonyl-acyl-carrierprotein- + 10-methyl-undecanoyl-ACP => CO2 + ACP + 12-methyl-3-oxo-tridecanoyl-ACP  (cytosol)
   Genes: 1714681_._3_._peg_._938 and 1714681_._3_._peg_._943

169. 6-methyl-trans-hept-2-enoyl-ACP:NAD+ oxidoreductase (A-specific) (rxn05446_c), EC 1.3.1.0
   NADH + H+ + 6-methyl-trans-hept-2-enoyl-ACP => NAD + 6-methyl-heptanoyl-ACP  (cytosol)
   Genes: 1714681_._3_._peg_._1650

170. 6-methyl-heptanoyl-ACP:malonyl-[acyl-carrier-protein] C-acyltransferase (decarboxylating) (rxn05417_c), EC 2.3.1.0
   Malonyl-acyl-carrierprotein- + 6-methyl-heptanoyl-ACP => CO2 + ACP + 8-methyl-3-oxo-nonanoyl-ACP  (cytosol)
   Genes: 1714681_._3_._peg_._938 and 1714681_._3_._peg_._943

171. guanylate kinase (GMP:dATP) (rxn09562_c)
   H+ + dATP + GMP <=> GDP + dADP  (cytosol)
   Genes: 1714681_._3_._peg_._637 or 1714681_._3_._peg_._964

172. rxn03282 (rxn03282_c), EC 1.1.1.1
   NAD + 5beta-Cholestane-3alpha,7alpha,26-triol <=> NADH + H+ + 3alpha,7alpha-Dihydroxy-5beta-cholestan-26-al  (cytosol)
   Genes: 1714681_._3_._peg_._1043 or 1714681_._3_._peg_._1073 or 1714681_._3_._peg_._1374 or 1714681_._3_._peg_._1527 or 1714681_._3_._peg_._2138 or 1714681_._3_._peg_._723 or 1714681_._3_._peg_._895

173. Isomaltose 6-alpha-D-glucanohydrolase (rxn01259_c), EC 3.2.1.10
   H2O + Brachiose => 2 D-Glucose  (cytosol)
   Genes: 1714681_._3_._peg_._1306 or 1714681_._3_._peg_._829

174. RNA transcription (rxn13784_c)
   => RNA transcription  (cytosol)
   Genes: 1714681_._3_._peg_._1135 and 1714681_._3_._peg_._1474 and 1714681_._3_._peg_._265 and 1714681_._3_._peg_._266 and 1714681_._3_._peg_._293 and 1714681_._3_._peg_._763 and 1714681_._3_._peg_._764 and 1714681_._3_._peg_._796 and 1714681_._3_._peg_._986

175. N-Methylhexanamide amidohydrolase (rxn02584_c), EC 3.5.1.39
   H2O + N-Methylhexanamide <=> Methanamine + Hexanoate  (cytosol)
   Genes: 1714681_._3_._peg_._2324

176. alpha-D-Hexose 1-phosphate 1,6-phosphomutase (rxn02379_c), EC 5.4.2.2
   alpha-D-Hexose 1-phosphate <=> alpha-D-Hexose 6-phosphate  (cytosol)
   Genes: 1714681_._3_._peg_._2230 or 1714681_._3_._peg_._525

177. Acetyl-CoA:maltose O-acetyltransferase (rxn01133_c), EC 2.3.1.79
   Acetyl-CoA + Maltose => CoA + Acetyl-maltose  (cytosol)
   Genes: 1714681_._3_._peg_._1261 or 1714681_._3_._peg_._519

178. aminopeptidase (rxn12643_c), EC 3.4.13.18
   H2O + Ala-Leu => L-Alanine + L-Leucine  (cytosol)
   Genes: (1714681_._3_._peg_._529 or 1714681_._3_._peg_._843) or 1714681_._3_._peg_._952

179. isotetradecanoyl-lipoteichoic acid synthesis (n=24), linked, unsubstituted (rxn10294_c), EC 2.7.8.12
   24 CDPglycerol + Diglucosyl-1,2 diisotetradecanoylglycerol <=> 24 CMP + 24 H+ + Isotetradecanoyllipoteichoic acid (n=24), linked, unsubstituted  (cytosol)
   Genes: 1714681_._3_._peg_._1439

180. Secondary_alcohol:NAD+ oxidoreductase (rxn05872_c), EC 1.1.1.1
   NAD + Secondary alcohol <=> NADH + H+ + Ketone  (cytosol)
   Genes: 1714681_._3_._peg_._1043 or 1714681_._3_._peg_._1073 or 1714681_._3_._peg_._1374 or 1714681_._3_._peg_._1527 or 1714681_._3_._peg_._2138 or 1714681_._3_._peg_._723 or 1714681_._3_._peg_._895

181. Protein biosynthesis (rxn13782_c)
   => Protein biosynthesis  (cytosol)
   Genes: (1714681_._3_._peg_._159 or 1714681_._3_._peg_._783) and 1714681_._3_._peg_._1015 and 1714681_._3_._peg_._1163 and 1714681_._3_._peg_._1164 and 1714681_._3_._peg_._1436 and 1714681_._3_._peg_._1447 and 1714681_._3_._peg_._1448 and 1714681_._3_._peg_._1485 and 1714681_._3_._peg_._1553 and 1714681_._3_._peg_._1554 and 1714681_._3_._peg_._1601 and 1714681_._3_._peg_._1632 and 1714681_._3_._peg_._1781 and 1714681_._3_._peg_._1782 and 1714681_._3_._peg_._1790 and 1714681_._3_._peg_._1791 and 1714681_._3_._peg_._1909 and 1714681_._3_._peg_._1957 and 1714681_._3_._peg_._1958 and 1714681_._3_._peg_._1959 and 1714681_._3_._peg_._1982 and 1714681_._3_._peg_._1989 and 1714681_._3_._peg_._2014 and 1714681_._3_._peg_._2033 and 1714681_._3_._peg_._2038 and 1714681_._3_._peg_._2210 and 1714681_._3_._peg_._2308 and 1714681_._3_._peg_._2378 and 1714681_._3_._peg_._2379 and 1714681_._3_._peg_._2387 and 1714681_._3_._peg_._278 and 1714681_._3_._peg_._283 and 1714681_._3_._peg_._285 and 1714681_._3_._peg_._292 and 1714681_._3_._peg_._759 and 1714681_._3_._peg_._766 and 1714681_._3_._peg_._767 and 1714681_._3_._peg_._769 and 1714681_._3_._peg_._770 and 1714681_._3_._peg_._771 and 1714681_._3_._peg_._772 and 1714681_._3_._peg_._773 and 1714681_._3_._peg_._774 and 1714681_._3_._peg_._775 and 1714681_._3_._peg_._776 and 1714681_._3_._peg_._777 and 1714681_._3_._peg_._778 and 1714681_._3_._peg_._779 and 1714681_._3_._peg_._780 and 1714681_._3_._peg_._781 and 1714681_._3_._peg_._782 and 1714681_._3_._peg_._784 and 1714681_._3_._peg_._785 and 1714681_._3_._peg_._786 and 1714681_._3_._peg_._787 and 1714681_._3_._peg_._788 and 1714681_._3_._peg_._789 and 1714681_._3_._peg_._793 and 1714681_._3_._peg_._794 and 1714681_._3_._peg_._795 and 1714681_._3_._peg_._797 and 1714681_._3_._peg_._854 and 1714681_._3_._peg_._881 and 1714681_._3_._peg_._883 and 1714681_._3_._peg_._884 and 1714681_._3_._peg_._894 and 1714681_._3_._peg_._907 and 1714681_._3_._peg_._908 and 1714681_._3_._peg_._915 and 1714681_._3_._peg_._949 and 1714681_._3_._peg_._951 and 1714681_._3_._peg_._968 and 1714681_._3_._peg_._978 and 1714681_._3_._peg_._994 and 1714681_._3_._peg_._998

182. rxn06752 (rxn06752_c), EC 3.2.1.18
   H2O + GM2 <=> Neu5Ac + GA2  (cytosol)
   Genes: 1714681_._3_._peg_._2334

183. rxn06394 (rxn06394_c), EC 3.2.1.18
   Neu5Ac + LacCer <=> H2O + GM3  (cytosol)
   Genes: 1714681_._3_._peg_._2334

184. rxn03467 (rxn03467_c), EC 3.2.1.18
   H2O + GT1b <=> Neu5Ac + GD1b  (cytosol)
   Genes: 1714681_._3_._peg_._2334

185. rxn06760 (rxn06760_c), EC 3.2.1.18
   Neu5Ac + GM1 <=> H2O + GD1a  (cytosol)
   Genes: 1714681_._3_._peg_._2334

186. rxn03185 (rxn03185_c), EC 2.4.99.8
   CMP-N-acetylneuraminate + GD1a <=> CMP + H+ + GT1b  (cytosol)
   Genes: 1714681_._3_._peg_._959

187. rxn06759 (rxn06759_c), EC 2.4.99.8
   CMP-N-acetylneuraminate + GM1 <=> CMP + H+ + GD1b  (cytosol)
   Genes: 1714681_._3_._peg_._959

188. isohexadecanoyl-Diacylglycerol kinase (rxn10258_c), EC 2.7.1.107
   ATP + 1,2-Diisohexadecanoyl-sn-glycerol <=> ADP + 1,2-diisohexadecanoyl-sn-glycerol 3-phosphate  (cytosol)
   Genes: 1714681_._3_._peg_._1426

189. isohexadecanoyl-phosphatidate cytidylyltransferase (rxn10225_c), EC 2.7.7.41
   CTP + 1,2-diisohexadecanoyl-sn-glycerol 3-phosphate <=> PPi + H+ + CDP-1,2-diisohexadecanoylglycerol  (cytosol)
   Genes: 1714681_._3_._peg_._1479

190. Maltodextrin glucosidase (dextrin) (rxn09989_c)
   5 H2O + Dextrin => 6 D-Glucose  (cytosol)
   Genes: 1714681_._3_._peg_._1306 or 1714681_._3_._peg_._829

191. UDPglucosamine 4-epimerase (rxn02737_c), EC 5.1.3.16
   UDP-glucosamine <=> UDP-galactosamine  (cytosol)
   Genes: 1714681_._3_._peg_._543

192. Arbutin 6-phosphate glucohydrolase (rxn08025_c), EC 3.2.1.86
   H2O + Arbutin-6P <=> D-glucose-6-phosphate + Quinol  (cytosol)
   Genes: 1714681_._3_._peg_._405

193. trehalose 6-phosphate:phosphate b-D-glucosyltransferase (rxn04020_c), EC 2.4.1.216
   Phosphate + Trehalose 6-phosphate <=> D-glucose-6-phosphate + beta-D-Glucose 1-phosphate  (cytosol)
   Genes: 1714681_._3_._peg_._2231

194. 6-phospho-beta-glucosidase (rxn09992_c)
   H2O + Salicin-6P => D-glucose-6-phosphate + Saligenin  (cytosol)
   Genes: 1714681_._3_._peg_._405

195. citrate oxaloacetate-lyase (forming acetate from the pro-S carboxymethyl group of citrate) (rxn00265_c), EC 4.1.3.6
   Citrate <=> Acetate + Oxaloacetate  (cytosol)
   Genes: 1714681_._3_._peg_._552 or 1714681_._3_._peg_._553 or 1714681_._3_._peg_._551

196. ATP:erythritol 4-phosphotransferase (rxn01754_c), EC 2.7.1.27
   ATP + Phycite <=> ADP + D-Erythritol 4-phosphate  (cytosol)
   Genes: 1714681_._3_._peg_._1003

197. 3-Oxooctodecanoyl-ACP:malonyl-[acyl-carrier-protein] C-acyltransferase (decarboxylating) (rxn05460_c), EC 2.3.1.0
   hexadecanoyl-acp + Malonyl-acyl-carrierprotein- => CO2 + ACP + 3-Oxooctodecanoyl-ACP  (cytosol)
   Genes: 1714681_._3_._peg_._938 and 1714681_._3_._peg_._943

198. rxn04132 (rxn04132_c)
   H2O + 5-Hydroxyisourate => CO2 + H+ + (R)-Allantoin  (cytosol)

199. L-Lactate dehydrogenase (menaquinone) (rxn08793_c), EC 1.1.2.3
   L-Lactate + Menaquinone 8 => Pyruvate + Menaquinol 8  (cytosol)
   Genes: 1714681_._3_._peg_._1229 or 1714681_._3_._peg_._2026 or 1714681_._3_._peg_._546 or 1714681_._3_._peg_._66

200. ATP:viomycin O-phosphotransferase (rxn02576_c), EC 2.7.1.103
   ATP + Viomycin <=> ADP + H+ + O-Phosphoviomycin  (cytosol)
   Genes: 1714681_._3_._peg_._1426

201. anteisopentadecanoyl-Diacylglycerol kinase (rxn10257_c), EC 2.7.1.107
   ATP + 1,2-Dianteisopentadecanoyl-sn-glycerol <=> ADP + 1,2-dianteisopentadecanoyl-sn-glycerol 3-phosphate  (cytosol)
   Genes: 1714681_._3_._peg_._1426

202. anteisopentadecanoyl-phosphatidate cytidylyltransferase (rxn10224_c), EC 2.7.7.41
   CTP + 1,2-dianteisopentadecanoyl-sn-glycerol 3-phosphate <=> PPi + H+ + CDP-1,2-dianteisopentadecanoylglycerol  (cytosol)
   Genes: 1714681_._3_._peg_._1479

203. anteisopentadecanoyl-lipoteichoic acid synthesis (n=24), linked, unsubstituted (rxn10296_c), EC 2.7.8.12
   24 CDPglycerol + Diglucosyl-1,2 dianteisopentadecanoylglycerol <=> 24 CMP + 24 H+ + Anteisopentadecanoyllipoteichoic acid (n=24), linked, unsubstituted  (cytosol)
   Genes: 1714681_._3_._peg_._1439

204. ATP:protein-L-histidine N(pi)-phosphotransferase (rxn06197_c), EC 2.7.13.1
   ATP + Protein histidine <=> ADP + H+ + Protein N-pros-phosphohistidine  (cytosol)
   Genes: 1714681_._3_._peg_._1882 or 1714681_._3_._peg_._204 or 1714681_._3_._peg_._432 or 1714681_._3_._peg_._468

205. L-Serine hydro-lyase (adding homocysteine) (rxn03380_c), EC 4.2.1.22
   L-Serine + Selenohomocysteine <=> H2O + Selenocystathionine  (cytosol)
   Genes: 1714681_._3_._peg_._93

206. rxn06750 (rxn06750_c), EC 2.4.99.8
   CMP-N-acetylneuraminate + GM2 <=> CMP + H+ + GD2  (cytosol)
   Genes: 1714681_._3_._peg_._959

207. 4-methyl-trans-pent-2-enoyl-ACP:NAD+ oxidoreductase (A-specific) (rxn05445_c), EC 1.3.1.0
   NADH + H+ + 4-methyl-trans-pent-2-enoyl-ACP => NAD + 4-methyl-pentanoyl-ACP  (cytosol)
   Genes: 1714681_._3_._peg_._1650

208. 4-methyl-pentanoyl-ACP:malonyl-[acyl-carrier-protein] C-acyltransferase (decarboxylating) (rxn05413_c), EC 2.3.1.0
   Malonyl-acyl-carrierprotein- + 4-methyl-pentanoyl-ACP => CO2 + ACP + 6-methyl-3-oxo-heptanoyl-ACP  (cytosol)
   Genes: 1714681_._3_._peg_._938 and 1714681_._3_._peg_._943

209. 12-methyl-trans-tridec-2-enoyl-ACP:NAD+ oxidoreductase (A-specific) (rxn05449_c), EC 1.3.1.0
   NADH + H+ + 12-methyl-trans-tridec-2-enoyl-ACP => NAD + 12-methyl-tridecanoyl-ACP  (cytosol)
   Genes: 1714681_._3_._peg_._1650

210. 12-methyl-tridecanoyl-ACP:malonyl-[acyl-carrier-protein] C-acyltransferase (decarboxylating) (rxn05429_c), EC 2.3.1.0
   Malonyl-acyl-carrierprotein- + 12-methyl-tridecanoyl-ACP => CO2 + ACP + 14-methyl-3-oxo-pentadecanoyl-ACP  (cytosol)
   Genes: 1714681_._3_._peg_._938 and 1714681_._3_._peg_._943

211. [Protein]-L-serine epimerase (rxn06870_c), EC 5.1.1.16
   Protein serine <=> [Protein]-D-serine  (cytosol)
   Genes: 1714681_._3_._peg_._1901

212. ADP:D-ribose-5-phosphate adenylyltransferase (rxn00773_c), EC 2.7.7.35
   ADP + ribose-5-phosphate <=> Phosphate + ADPribose  (cytosol)
   Genes: 1714681_._3_._peg_._1933

213. isopentadecanoyl-lipoteichoic acid synthesis (n=24), linked, unsubstituted (rxn10295_c), EC 2.7.8.12
   24 CDPglycerol + Diglucosyl-1,2 diisopentadecanoylglycerol <=> 24 CMP + 24 H+ + Isopentadecanoyllipoteichoic acid (n=24), linked, unsubstituted  (cytosol)
   Genes: 1714681_._3_._peg_._1439

214. CMP-N-acetylneuraminate:alpha-N-acetylneuraminyl-2,3-beta-D-galactoside alpha-2,8-N-acetylneuraminyltransferase (rxn06728_c), EC 2.4.99.8
   CMP-N-acetylneuraminate + alpha-N-Acetylneuraminyl-2,3-beta-D-galactosyl-R <=> CMP + H+ + alpha-N-Acetylneuraminyl-2,8-alpha-N-acetylneuraminyl-2,3-beta-D- galactosyl-R  (cytosol)
   Genes: 1714681_._3_._peg_._959

215. Lysolecithin 2,3-acylmutase (rxn02391_c), EC 5.4.1.1
   3-Lysolecithin <=> 2-Lysolecithin  (cytosol)
   Genes: 1714681_._3_._peg_._2099

216. CoA,glutathione:NADP+ oxidoreductase (disulfide-forming) (rxn03980_c), EC 1.8.1.10
   NADP + CoA + GSH <=> NADPH + CoA-glutathione  (cytosol)
   Genes: 1714681_._3_._peg_._689

217. 3-Hydroxy-2-methylpropanoate:NAD+ oxidoreductase (rxn01480_c), EC 1.1.1.31
   NAD + 3-Hydroxyisobutyrate <=> NADH + H+ + 3-Oxo-2-methylpropanoate  (cytosol)
   Genes: 1714681_._3_._peg_._113 or 1714681_._3_._peg_._704 or 1714681_._3_._peg_._712

218. Dihydrolipoamide:NAD+ oxidoreductase (rxn01241_c), EC 1.8.1.4
   NAD + Dihydrolipoamide <=> NADH + H+ + Lipoamide  (cytosol)
   Genes: 1714681_._3_._peg_._1567

219. diacylglycerol kinase (n-C12:0) (rxn08294_c), EC 2.7.1.107
   ATP + 1,2-Diacyl-sn-glycerol didodecanoyl <=> ADP + 1,2-didodecanoyl-sn-glycerol 3-phosphate  (cytosol)
   Genes: 1714681_._3_._peg_._1426

220. CDP-diacylglycerol synthetase (n-C12:0) (rxn08306_c), EC 2.7.7.41
   CTP + 1,2-didodecanoyl-sn-glycerol 3-phosphate <=> PPi + H+ + CDP-1,2-didodecanoylglycerol  (cytosol)
   Genes: 1714681_._3_._peg_._1479

221. 6-phospho-beta-D-glucosyl-(1->4)-D-glucose 6-phosphoglucohydrolase (rxn00608_c), EC 3.2.1.86
   H2O + cellobiose 6-phoshate => D-Glucose + D-glucose-6-phosphate  (cytosol)
   Genes: 1714681_._3_._peg_._405 or 1714681_._3_._peg_._405

222. 8-methyl-trans-non-2-enoyl-ACP:NAD+ oxidoreductase (A-specific) (rxn05447_c), EC 1.3.1.0
   NADH + H+ + 8-methyl-trans-non-2-enoyl-ACP => NAD + 8-methyl-nonanoyl-ACP  (cytosol)
   Genes: 1714681_._3_._peg_._1650

223. 8-methyl-nonanoyl-ACP:malonyl-[acyl-carrier-protein] C-acyltransferase (decarboxylating) (rxn05421_c), EC 2.3.1.0
   Malonyl-acyl-carrierprotein- + 8-methyl-nonanoyl-ACP => CO2 + ACP + 10-methyl-3-oxo-undecanoyl-ACP  (cytosol)
   Genes: 1714681_._3_._peg_._938 and 1714681_._3_._peg_._943

224. myristoyl-lipoteichoic acid synthesis (n=24), linked, unsubstituted (rxn10290_c), EC 2.7.8.12
   24 CDPglycerol + Diglucosyl-1,2 dimyristoylglycerol <=> 24 CMP + 24 H+ + Myristoyllipoteichoic acid (n=24), linked, unsubstituted  (cytosol)
   Genes: 1714681_._3_._peg_._1439

225. Undecaprenyl-diphospho-N-acetylmuramoyl-(N-acetylglucosamine)- (rxn03409_c), EC 6.3.1.2
   ATP + NH3 + Undecaprenyl-diphospho-N-acetylmuramoyl--N-acetylglucosamine-L-ala-D-glu-meso-2-6-diaminopimeloyl-D-ala-D-ala => ADP + Phosphate + H+ + Undecaprenyl-diphospho-N-acetylmuramoyl-(N-acetylglucosamine)-L-alanyl-D-glutaminyl-meso-2,6-diaminopimeloyl-D-alanyl-D-alanine  (cytosol)
   Genes: 1714681_._3_._peg_._928

226. CDP-glycerol:poly(glycerophosphate) glycerophosphotransferase (rxn10192_c), EC 2.7.8.12
   45 CDPglycerol + N-Acetyl-beta-D-mannosaminyl-1,4-N-acetyl-D- glucosaminyldiphosphoundecaprenol <=> 45 CMP + 45 H+ + Prenol-45n teichoic acid  (cytosol)
   Genes: 1714681_._3_._peg_._1439 and 1714681_._3_._peg_._1441

227. D-alanine-poly(phosphoribitol) ligase (rxn10191_c), EC 6.1.1.13
   45 ATP + 45 D-Alanine + Prenol-45n teichoic acid => 45 PPi + 45 AMP + 90 H+ + Prenol-45n teichoic acid-alanine substituted  (cytosol)

228. Poly(glycerol-phosphate) alpha-glucosyltransferase (rxn10193_c), EC 2.4.1.52
   45 UDP-glucose + Prenol-45n teichoic acid => 45 UDP + Prenol-45n teichoic acid-glucose substituted  (cytosol)

229. adenylate kinase (Inorganic triphosphate) (rxn10052_c)
   AMP + Triphosphate <=> ADP + PPi  (cytosol)
   Genes: 1714681_._3_._peg_._791

230. rxn04133 (rxn04133_c)
   H2O + 5-Hydroxyisourate => CO2 + H+ + Allantoin  (cytosol)

231. Allantoin amidohydrolase (rxn01748_c), EC 3.5.2.5
   H2O + Allantoin <=> Allantoate  (cytosol)
   Genes: 1714681_._3_._peg_._2184

232. palmitoyl-lipoteichoic acid synthesis (n=24), linked, unsubstituted (rxn10289_c), EC 2.7.8.12
   24 CDPglycerol + Diglucosyl-1,2 dipalmitoylglycerol <=> 24 CMP + 24 H+ + Palmitoyllipoteichoic acid (n=24), linked, unsubstituted  (cytosol)
   Genes: 1714681_._3_._peg_._1439

233. Acetamide amidohydrolase (rxn00231_c), EC 3.5.1.4
   H2O + Acetamide => NH3 + Acetate  (cytosol)
   Genes: 1714681_._3_._peg_._434

234. hydrogen peroxide reductase (thioredoxin) (rxn09296_c), EC 1.11.1.-
   H2O2 + trdrd => 2 H2O + trdox  (cytosol)
   Genes: Thioredoxin or Thioredoxin

235. trans-Octodec-2-enoyl-ACP:NAD+ oxidoreductase (A-specific) (rxn05464_c), EC 1.3.1.0
   NADH + H+ + trans-Octodec-2-enoyl-ACP => NAD + Octodecanoyl-ACP  (cytosol)
   Genes: 1714681_._3_._peg_._1650

236. isotetradecanoyl-Diacylglycerol kinase (rxn10255_c), EC 2.7.1.107
   ATP + 1,2-Diisotetradecanoyl-sn-glycerol <=> ADP + 1,2-diisotetradecanoyl-sn-glycerol 3-phosphate  (cytosol)
   Genes: 1714681_._3_._peg_._1426

237. isotetradecanoyl-phosphatidate cytidylyltransferase (rxn10222_c), EC 2.7.7.41
   CTP + 1,2-diisotetradecanoyl-sn-glycerol 3-phosphate <=> PPi + H+ + CDP-1,2-diisotetradecanoylglycerol  (cytosol)
   Genes: 1714681_._3_._peg_._1479

238. diacylglycerol kinase (n-C14:0) (rxn08295_c), EC 2.7.1.107
   ATP + 1,2-Diacyl-sn-glycerol ditetradecanoyl <=> ADP + 1,2-ditetradecanoyl-sn-glycerol 3-phosphate  (cytosol)
   Genes: 1714681_._3_._peg_._1426

239. CDP-diacylglycerol synthetase (n-C14:0) (rxn08307_c), EC 2.7.7.41
   CTP + 1,2-ditetradecanoyl-sn-glycerol 3-phosphate <=> PPi + H+ + CDP-1,2-ditetradecanoylglycerol  (cytosol)
   Genes: 1714681_._3_._peg_._1479

240. 2-dehydropantoate formaldehyde-lyase (3-methyl-2-oxobutanoate-forming) (rxn00905_c), EC 2.1.2.11, 4.1.2.12
   2-Dehydropantoate <=> Formaldehyde + 3-Methyl-2-oxobutanoate  (cytosol)
   Genes: 1714681_._3_._peg_._2220

241. formaldehyde:NAD+ oxidoreductase (mycothiol-formylating) (rxn03618_c), EC 1.2.1.-, 1.2.1.66
   NAD + Formaldehyde + Mycothiol <=> NADH + H+ + S-Formylmycothiol  (cytosol)
   Genes: 1714681_._3_._peg_._500

242. diacylglycerol kinase (n-C16:1) (rxn08298_c), EC 2.7.1.107
   ATP + 1,2-Diacyl-sn-glycerol dihexadec-9-enoyl <=> ADP + 1,2-dihexadec-9-enoyl-sn-glycerol 3-phosphate  (cytosol)
   Genes: 1714681_._3_._peg_._1426

243. CDP-diacylglycerol synthetase (n-C16:1) (rxn08310_c), EC 2.7.7.41
   CTP + 1,2-dihexadec-9-enoyl-sn-glycerol 3-phosphate <=> PPi + H+ + CDP-1,2-dihexadec-9-enoylglycerol  (cytosol)
   Genes: 1714681_._3_._peg_._1479

244. TECA4S (rxn10197_c)
   H2O + 30 UDP-glucose + 30 UDP-N-acetyl-D-galactosamine => 30 UDP + 30 H+ + 30 UMP + tcam  (cytosol)

245. stearoyl-UDP-glucosyltransferase (monoglucosyl) (rxn10282_c)
   UDP-glucose + 1,2-Diacyl-sn-glycerol dioctadecanoyl => UDP + Monoglucosyl-1,2 distearoylglycerol  (cytosol)

246. stearoyl-UDP-glucosyltransferase (diglucosyl) (rxn10273_c)
   UDP-glucose + Monoglucosyl-1,2 distearoylglycerol => UDP + Diglucosyl-1,2 distearoylglycerol  (cytosol)

247. stearoyl-lipoteichoic acid synthesis (n=24), linked, unsubstituted (rxn10291_c), EC 2.7.8.12
   24 CDPglycerol + Diglucosyl-1,2 distearoylglycerol <=> 24 CMP + 24 H+ + Stearoyllipoteichoic acid (n=24), linked, unsubstituted  (cytosol)
   Genes: 1714681_._3_._peg_._1439

248. stearoyl-lipoteichoic acid synthesis (n=24), linked, N-acetylglucosamine substituted (rxn10309_c), EC 2.7.8.-
   24 UDP-N-acetylglucosamine + Stearoyllipoteichoic acid (n=24), linked, unsubstituted => 24 UDP + Stearoyllipoteichoic acid (n=24), linked, N-acetyl-D-glucosamine  (cytosol)

249. stearoyl-lipoteichoic acid synthesis (n=24), unlinked, D-alanine substituted (rxn10318_c)
   24 ATP + 24 D-Alanine + Stearoyllipoteichoic acid (n=24), linked, unsubstituted => 24 PPi + 24 AMP + 48 H+ + Stearoyllipoteichoic acid (n=24), linked, D-alanine substituted  (cytosol)

250. stearoyl-lipoteichoic acid synthesis (n=24), linked, glucose substituted (rxn10300_c), EC 2.4.1.52
   24 UDP-glucose + Stearoyllipoteichoic acid (n=24), linked, unsubstituted => 24 UDP + Stearoyllipoteichoic acid (n=24), linked, glucose substituted  (cytosol)

251. Lysophospholipase L2 (2-acylglycerophosphoethanolamine, n-C18:0) (rxn08843_c), EC 3.1.1.5
   H+ + Glycerophosphoethanolamine + ocdca => H2O + 2-Acyl-sn-glycero-3-phosphoethanolamine (n-C18:0)  (cytosol)

252. Phospholipase A1 (phosphatidylethanolamine, n-C18:0) (periplasm) (rxn09135_c), EC 3.1.1.32
   H+ + ocdca + 2-Acyl-sn-glycero-3-phosphoethanolamine (n-C18:0) => H2O + phosphatidylethanolamine dioctadecanoyl  (cytosol)

253. Lysophospholipase L1 (2-acylglycerophosphoglycerol, n-C18:0) (periplasm) (rxn08815_c), EC 3.1.1.5
   H+ + ocdca + Glycerophosphoglycerol => H2O + 1-Acyl-sn-glycero-3-phosphoglycerol octadecanoyl  (cytosol)

254. Phospholipase A2 (phosphatidylglycerol, n-C18:0) (periplasm) (rxn09163_c), EC 3.1.1.4
   H+ + ocdca + 1-Acyl-sn-glycero-3-phosphoglycerol octadecanoyl => H2O + Phosphatidylglycerol dioctadecanoyl  (cytosol)

255. stearoyl-cardiolipin synthase (rxn10336_c)
   2 Phosphatidylglycerol dioctadecanoyl => Glycerol + Stearoylcardiolipin (B. subtilis)  (cytosol)

256. isoheptadecanoyl-UDP-glucosyltransferase (monoglucosyl) (rxn10283_c)
   UDP-glucose + 1,2-Diisoheptadecanoyl-sn-glycerol => UDP + Monoglucosyl-1,2 diisoheptadecanoylglycerol  (cytosol)

257. isoheptadecanoyl-UDP-glucosyltransferase (diglucosyl) (rxn10274_c)
   UDP-glucose + Monoglucosyl-1,2 diisoheptadecanoylglycerol => UDP + Diglucosyl-1,2 diisoheptadecanoylglycerol  (cytosol)

258. isoheptadecanoyl-lipoteichoic acid synthesis (n=24), linked, unsubstituted (rxn10292_c), EC 2.7.8.12
   24 CDPglycerol + Diglucosyl-1,2 diisoheptadecanoylglycerol <=> 24 CMP + 24 H+ + Isoheptadecanoyllipoteichoic acid (n=24), linked, unsubstituted  (cytosol)
   Genes: 1714681_._3_._peg_._1439

259. isoheptadecanoyl-lipoteichoic acid synthesis (n=24), linked, N-acetylglucosamine substituted (rxn10310_c), EC 2.7.8.-
   24 UDP-N-acetylglucosamine + Isoheptadecanoyllipoteichoic acid (n=24), linked, unsubstituted => 24 UDP + Isoheptadecanoyllipoteichoic acid (n=24), linked, N-acetyl-D-glucosamine  (cytosol)

260. isoheptadecanoyl-lipoteichoic acid synthesis (n=24), linked, glucose substituted (rxn10301_c), EC 2.4.1.52
   24 UDP-glucose + Isoheptadecanoyllipoteichoic acid (n=24), linked, unsubstituted => 24 UDP + Isoheptadecanoyllipoteichoic acid (n=24), linked, glucose substituted  (cytosol)

261. isoheptadecanoyl-lipoteichoic acid synthesis (n=24), unlinked, D-alanine substituted (rxn10319_c)
   24 ATP + 24 D-Alanine + Isoheptadecanoyllipoteichoic acid (n=24), linked, unsubstituted => 24 PPi + 24 AMP + 48 H+ + Isoheptadecanoyllipoteichoic acid (n=24), linked, D-alanine substituted  (cytosol)

262. cob(II)yrinic acid a,c-diamide reductase (rxn10482_c)
   NAD + H+ + 2 Cob(I)yrinate diamide => NADH + 2 Cob(II)yrinate diamide  (cytosol)

263. Adenosine 3',5'-bisphosphate 3'-phosphohydrolase (rxn00137_c), EC 3.1.3.7
   H2O + Adenosine 3-5-bisphosphate => Phosphate + AMP  (cytosol)

264. 2-octaprenyl-6-methoxyphenol hydroxylase (rxn12224_c)
   O2 + 2-Octaprenyl-6-methoxyphenol => H2O + 2-Octaprenyl-6-methoxy-1,4-benzoquinone  (cytosol)

265. 2-octaprenylphenol hydroxylase (rxn12225_c)
   O2 + 2 2-Octaprenylphenol => 2 2-Octaprenyl-6-hydroxyphenol  (cytosol)

266. anteisoheptadecanoyl-UDP-glucosyltransferase (monoglucosyl) (rxn10284_c)
   UDP-glucose + 1,2-Dianteisoheptadecanoyl-sn-glycerol => UDP + Monoglucosyl-1,2 dianteisoheptadecanoylglycerol  (cytosol)

267. anteisoheptadecanoyl-UDP-glucosyltransferase (diglucosyl) (rxn10275_c)
   UDP-glucose + Monoglucosyl-1,2 dianteisoheptadecanoylglycerol => UDP + Diglucosyl-1,2 dianteisoheptadecanoylglycerol  (cytosol)

268. anteisoheptadecanoyl-lipoteichoic acid synthesis (n=24), linked, unsubstituted (rxn10293_c), EC 2.7.8.12
   24 CDPglycerol + Diglucosyl-1,2 dianteisoheptadecanoylglycerol <=> 24 CMP + 24 H+ + Anteisoheptadecanoyllipoteichoic acid (n=24), linked, unsubstituted  (cytosol)
   Genes: 1714681_._3_._peg_._1439

269. anteisoheptadecanoyl-lipoteichoic acid synthesis (n=24), linked, N-acetylglucosamine substituted (rxn10311_c), EC 2.7.8.-
   24 UDP-N-acetylglucosamine + Anteisoheptadecanoyllipoteichoic acid (n=24), linked, unsubstituted => 24 UDP + Anteisoheptadecanoyllipoteichoic acid (n=24), linked, N-acetyl-D-glucosamine  (cytosol)

270. anteisoheptadecanoyl-lipoteichoic acid synthesis (n=24), unlinked, D-alanine substituted (rxn10320_c)
   24 ATP + 24 D-Alanine + Anteisoheptadecanoyllipoteichoic acid (n=24), linked, unsubstituted => 24 PPi + 24 AMP + 48 H+ + Anteisoheptadecanoyllipoteichoic acid (n=24), linked, D-alanine substituted  (cytosol)

271. anteisoheptadecanoyl-lipoteichoic acid synthesis (n=24), linked, glucose substituted (rxn10302_c), EC 2.4.1.52
   24 UDP-glucose + Anteisoheptadecanoyllipoteichoic acid (n=24), linked, unsubstituted => 24 UDP + Anteisoheptadecanoyllipoteichoic acid (n=24), linked, glucose substituted  (cytosol)

272. trans-hexaprenyltranstransferase (rxn03891_c), EC 2.5.1.-, 2.5.1.30
   Isopentenyldiphosphate + all-trans-Hexaprenyl diphosphate => PPi + H+ + all-trans-Heptaprenyl diphosphate  (cytosol)

273. rxn12008 (rxn12008_c), EC 2.5.1.-
   Isopentenyldiphosphate + all-trans-Heptaprenyl diphosphate => PPi + H+ + Farnesylfarnesylgeraniol  (cytosol)

274. phospho-L-threonine phosphatase (periplasmic) (rxn09212_c)
   H2O + L-Threonine phosphate => Phosphate + L-Threonine  (cytosol)

275. Methyltransferase (rxn11944_c), EC 2.1.1.-
   S-Adenosyl-L-methionine + Tetrahydropteroyltri-L-glutamate => S-Adenosyl-homocysteine + H+ + 5-Methyltetrahydropteroyltri-L-glutamate  (cytosol)
   Genes: 1714681_._3_._peg_._2187 or 1714681_._3_._peg_._255

276. S-Adenosyl-L-methionine:unsaturated-phospholipid methyltransferase (methenylating) (rxn06372_c), EC 2.1.1.16
   S-Adenosyl-L-methionine + Phospholipid olefinic fatty acid <=> S-Adenosyl-homocysteine + H+ + Phospholipid methylene fatty acid  (cytosol)
   Genes: 1714681_._3_._peg_._528

277. precorrin-6Y C5,15-methyltransferase (decarboxylating) (rxn04051_c), EC 2.1.1.132
   CO2 + 2 S-Adenosyl-homocysteine + H+ + Cobalt-precorrin 8 => 2 S-Adenosyl-L-methionine + Cobalt-precorrin 6B  (cytosol)

278. Cobalt-precorrin-2 C(20)-methyltransferase (rxn04046_c), EC 2.1.1.151
   S-Adenosyl-homocysteine + Cobalt-precorrin 3 => S-Adenosyl-L-methionine + 2 H+ + Cobalt-precorrin 2  (cytosol)

279. S-adenosylmethione:2-demthylmenaquinone methyltransferase (menaquinone 7) (rxn13661_c)
   S-Adenosyl-homocysteine + H+ + Menaquinone 7 => S-Adenosyl-L-methionine + 2dmmq7  (cytosol)

280. 1,4-dihydroxy-2-naphthoate octaprenyltransferase (rxn05267_c)
   NADH + CO2 + PPi + H+ + 2dmmq7 => NAD + 1-4-Dihydroxy-2-naphthoate + all-trans-Heptaprenyl diphosphate  (cytosol)

281. precorrin-5 C1-methyltransferase (rxn04049_c), EC 2.1.1.-
   S-Adenosyl-homocysteine + H+ + Acetaldehyde + Cobalt-precorrin 6 => H2O + S-Adenosyl-L-methionine + Cobalt-precorrin 5  (cytosol)

282. biotin-carboxyl-carrier-protein:carbon-dioxide ligase (ADP-forming) (rxn06672_c), EC 6.3.4.14
   ATP + H2CO3 + Holo-[carboxylase] <=> ADP + Phosphate + H+ + Carboxybiotin-carboxyl-carrier protein  (cytosol)
   Genes: (1714681_._3_._peg_._2177 or 1714681_._3_._peg_._944) and (1714681_._3_._peg_._2178 or 1714681_._3_._peg_._946) and 1714681_._3_._peg_._935

283. Acetyl-CoA:carbon-dioxide ligase (ADP-forming) (rxn06673_c), EC 6.4.1.2
   Acetyl-CoA + Carboxybiotin-carboxyl-carrier protein => Malonyl-CoA + Holo-[carboxylase]  (cytosol)
   Genes: 1714681_._3_._peg_._947 and 1714681_._3_._peg_._948